Organism: Oropetium thomaeum
Source: MapMan bin assignment (PLAZA 5.0)

Genes assigned to this bin (2):
- Ot_Chr3_g11515
- Ot_Chr5_g03989

MapMan bin: RNA processing > organelle machinery > pre-mRNA splicing > plastidial RNA splicing > group-II intron splicing > cPTH splicing factor
Identifier: 16.11.4.1.1.10
Parent bin: RNA processing > organelle machinery > pre-mRNA splicing > plastidial RNA splicing > group-II intron splicing
